Response to iron deficiency

Organism: Selaginella moellendorffii
Source: Plant Reactome R-SMO-9025714

Inferred computationally, by protein orthology, from the curated rice pathway; names of forms and residue numbers follow that pathway's proteins.

Parent pathway: Inorganic nutrients metabolism
Contains the pathways:
- Mugineic acid biosynthesis (followed by: Iron uptake and transport in root vascular system)
- Iron uptake and transport in root vascular system

Genes (sub-pathways included) (39): LOC9630123, LOC9631827, LOC9631828, LOC9632390, LOC9632476, LOC9633708, LOC9633711, LOC9636241, LOC9636387, LOC9636510, LOC9638265, LOC9639964, LOC9640695, LOC9640696, LOC9641227, LOC9642066, LOC9646134, LOC9647385, LOC9649420, LOC9650061, LOC9651573, LOC9651574, LOC9652361, LOC9652403, LOC9652933, LOC9653080, LOC9653084, LOC9653087, LOC9653977, LOC9654102, LOC9657479, LOC9658005, LOC9661430, LOC9661633, LOC9661635, LOC9661637, LOC9662591, SELMODRAFT_164091, SELMODRAFT_184037